A KEGG organism pathway
Organism: Halostagnicola larsenii (Prokaryotes > Archaea > Methanobacteriota > Halostagnicola)
Derived from the reference map by orthology, which does not show that the pathway is active here.

Genes
* HALLA_01410: AMP-dependent synthetase and ligase [K01897; EC 6.2.1.3]
* HALLA_01515: AMP-dependent synthetase [K01897; EC 6.2.1.3]
* HALLA_06330: hypothetical protein [K01897; EC 6.2.1.3]
* HALLA_08510: hypothetical protein [K01897; EC 6.2.1.3]
* HALLA_13920: mevalonate kinase [K00869; EC 2.7.1.36]
* HALLA_12485: alanine--glyoxylate aminotransferase [K00830; EC 2.6.1.44, 2.6.1.45, 2.6.1.51]
* HALLA_06555: isocitrate dehydrogenase [K00031; EC 1.1.1.42]
* katE (HALLA_06695): hydroperoxidase II [K03781; EC 1.11.1.6]
* HALLA_13985: superoxide dismutase [K04564; EC 1.15.1.1]

The pathway described above: Peroxisome - Halostagnicola larsenii
KEGG pathway hlr04146
Class: Cellular Processes > Transport and catabolism
